Organism: Lotus japonicus
Source: MapMan bin assignment (PLAZA 5.0)

Genes assigned to this bin (13):
Lj5g0020334, Lj5g0016587, Lj5g0008570, Lj4g0011015, Lj4g0002142, Lj6g0023721, Lj4g0018451, Lj2g0012333, LjContig00564g0013465, LjContig00564g0023194, Lj1g0011421, Lj1g0001197, Lj5g0017939

MapMan bin: Protein modification > phosphorylation > protein serine/threonine phosphatase superfamily > PPP Fe-Zn-dependent phosphatase families > PP2A-class  phosphatase complexes > regulatory component B1
Identifier: 18.4.25.1.2.3
Parent bin: Protein modification > phosphorylation > protein serine/threonine phosphatase superfamily > PPP Fe-Zn-dependent phosphatase families > PP2A-class  phosphatase complexes
